Organism: Amborella trichopoda
Source: MapMan bin assignment (PLAZA 5.0)

Genes assigned to this bin (1):
- ATR0706G070

MapMan bin: Protein homeostasis > ubiquitin-proteasome system > membrane-associated protein degradation > CDC48-NPL4-UFD1 chaperone complex > component NPL4
Identifier: 19.2.4.1.3
Parent bin: Protein homeostasis > ubiquitin-proteasome system > membrane-associated protein degradation > CDC48-NPL4-UFD1 chaperone complex
